Transferases: transferring one-carbon groups (EC 2.1) in the metabolic network rhea_MAIZE of Zea mays (Maize)

- caffeoyl-CoA O-methyltransferase: S-adenosyl-L-homocysteine + (E)-feruloyl-CoA + H(+) <=> S-adenosyl-L-methionine + (E)-caffeoyl-CoA [generic compartment 1]. Genes: LOC107282093 or CCOAOMT2. EC 2.1.1.104
- flavone 3'-O-methyltransferase: luteolin + S-adenosyl-L-methionine <=> S-adenosyl-L-homocysteine + H(+) + chrysoeriol [generic compartment 1]. Genes: LOC100125646. EC 2.1.1.42
- tricin synthase: S-adenosyl-L-homocysteine + H(+) + 3'-O-methyltricetin <=> tricetin + S-adenosyl-L-methionine [generic compartment 1]. Genes: LOC100125646. EC 2.1.1.175
- benzoate O-methyltransferase: S-adenosyl-L-homocysteine + methyl benzoate <=> S-adenosyl-L-methionine + benzoate [generic compartment 1]. Genes: LOC103637798 or OMT8. EC 2.1.1.273
- salicylate carboxymethyltransferase: S-adenosyl-L-homocysteine + methyl salicylate <=> S-adenosyl-L-methionine + salicylate [generic compartment 1]. Genes: LOC103637798. EC 2.1.1.274
- homocysteine S-methyltransferase: L-homocysteine + S-methyl-L-methionine <=> H(+) + 2 L-methionine [generic compartment 1]. Genes: LOC541873 or LOC541874 or HMT-3 or LOC541876. EC 2.1.1.10
- DNA (cytosine-5-)-methyltransferase: a 2'-deoxycytidine in DNA + S-adenosyl-L-methionine <=> a 5-methyl-2'-deoxycytidine in DNA + S-adenosyl-L-homocysteine [generic compartment 1]. Genes: met2 or met5 or met5. EC 2.1.1.37
- tRNA (guanine(46)-N(7))-methyltransferase: N(7)-methylguanosine(46) in tRNA + S-adenosyl-L-homocysteine <=> guanosine(46) in tRNA + S-adenosyl-L-methionine [generic compartment 1]. Genes: LOC100280508. EC 2.1.1.33
- [histone H3]-lysine(27) N-trimethyltransferase: N(6),N(6),N(6)-trimethyl-L-lysyl(27)-[histone H3] + 3 S-adenosyl-L-homocysteine <=> L-lysyl(27)-[histone H3] + 3 S-adenosyl-L-methionine [generic compartment 1]. Genes: LOC541954 or LOC542659 or LOC541955. EC 2.1.1.356
- thymidylate synthase: (6R)-5,10-methylene-5,6,7,8-tetrahydrofolate + dUMP <=> dTMP + 7,8-dihydrofolate [generic compartment 1]. Genes: LOC541707. EC 2.1.1.45
- phosphoethanolamine N-methyltransferase: S-adenosyl-L-homocysteine + H(+) + N,N-dimethylethanolamine phosphate <=> S-adenosyl-L-methionine + N-methylethanolamine phosphate [generic compartment 1]. Genes: LOC103651303. EC 2.1.1.103
- methionine S-methyltransferase: S-adenosyl-L-homocysteine + S-methyl-L-methionine <=> S-adenosyl-L-methionine + L-methionine [generic compartment 1]. Genes: MMT1. EC 2.1.1.12
- caffeate O-methyltransferase: S-adenosyl-L-homocysteine + H(+) + (E)-ferulate <=> S-adenosyl-L-methionine + (E)-caffeate [generic compartment 1]. Genes: LOC100125646. EC 2.1.1.68
- tricin synthase: 2 S-adenosyl-L-homocysteine + 3',5'-di-O-methyltricetin + 2 H(+) <=> tricetin + 2 S-adenosyl-L-methionine [generic compartment 1]. Genes: LOC100125646. EC 2.1.1.175
- anthranilate O-methyltransferase: S-adenosyl-L-homocysteine + O-methyl anthranilate <=> S-adenosyl-L-methionine + anthranilate [generic compartment 1]. Genes: LOC100500707 or LOC100281293 or LOC103637798. EC 2.1.1.277
- 2,4,7-trihydroxy-1,4-benzoxazin-3-one-glucoside 7-O-methyltransferase: S-adenosyl-L-homocysteine + H(+) + DIMBOA beta-D-glucoside <=> S-adenosyl-L-methionine + TRIBOA beta-D-glucoside [generic compartment 1]. Genes: LOC100147731. EC 2.1.1.241
- phosphoethanolamine N-methyltransferase: S-adenosyl-L-homocysteine + N-methylethanolamine phosphate + H(+) <=> S-adenosyl-L-methionine + phosphoethanolamine [generic compartment 1]. Genes: LOC103651303. EC 2.1.1.103
- phosphoethanolamine N-methyltransferase: S-adenosyl-L-homocysteine + H(+) + phosphocholine <=> S-adenosyl-L-methionine + N,N-dimethylethanolamine phosphate [generic compartment 1]. Genes: LOC103651303. EC 2.1.1.103
